Oxidative phosphorylation in Candidatus Frankia alpina

Class: Energy metabolism. Proteins placed by automatic annotation (unreviewed entries).

Member: cytochrome-c oxidase (EC 7.1.1.9). Genes: ctaD (E7Y31_13235, A0A4S5EPW7), ctaD (E7Y31_08575, A0A4S5ERB9), ctaD (E7Y31_07710, A0A4V3Z7Q7)
  4 Fe(II)-[cytochrome c] + O2 + 8 H(+)(in) = 4 Fe(III)-[cytochrome c] + 2 H2O + 4 H(+)(out) [RHEA:11436]
